Organism: Anopheles culicifacies. Proteins placed by automatic annotation (unreviewed entries).

Sub-pathway: (N(omega)-L-arginino)succinate from L-aspartate and L-citrulline
Step 1 of 1: argininosuccinate synthase (EC 6.3.4.5). Genes: ACUA012724 (A0A182M9E8)
  L-citrulline + L-aspartate + ATP = 2-(N(omega)-L-arginino)succinate + AMP + diphosphate + H(+) [RHEA:10932]

Sub-pathway: L-ornithine and urea from L-arginine
Step 1 of 1: arginase (EC 3.5.3.1). Genes: ACUA013994 (A0A182MB65)
  L-arginine + H2O = urea + L-ornithine [RHEA:20569]

Pathway: urea cycle (nitrogen metabolism) in Anopheles culicifacies.
